A KEGG organism pathway
Organism: Nitratireductor rhodophyticola (Prokaryotes > Bacteria > Alphaproteobacteria > Nitratireductor)
The steps and any description are KEGG's general ones. This genome's genes are matched to them by orthology.

Interactions and regulation (reference wiring, genes placed by orthology):
  Key: -> activation, -| inhibition, => induced expression, =| repressed expression, --- binding, -+- dissociation, ..> indirect effect, -/- lost interaction, ... state change.
  ptsP -> T8J41_05970 [ptsH] (phosphorylation)
  T8J41_05970 [ptsH] -> T8J41_05975 [manXa]; the complex of T8J41_06985 [srlE] + T8J41_06990 [srlB] + T8J41_06980 [srlA]; the complex of T8J41_01925 [gatB] + T8J41_01915 [gatC] + T8J41_01920 [gatA] (phosphorylation)
  T8J41_05975 [manXa] is linked to D-Mannose 6-phosphate (relation type not given)
  The complex of T8J41_01925 [gatB] + T8J41_01915 [gatC] + T8J41_01920 [gatA] is linked to Galactitol 1-phosphate (relation type not given)
  The complex of T8J41_06985 [srlE] + T8J41_06990 [srlB] + T8J41_06980 [srlA] is linked to Sorbitol 6-phosphate (relation type not given)
  D-Mannose is linked to T8J41_05975 [manXa] (relation type not given)
  Nitrogen is linked to ptsN (relation type not given)
  D-Sorbitol is linked to the complex of T8J41_06985 [srlE] + T8J41_06990 [srlB] + T8J41_06980 [srlA] (relation type not given)
  Galactitol is linked to the complex of T8J41_01925 [gatB] + T8J41_01915 [gatC] + T8J41_01920 [gatA] (relation type not given)

Genes:
  ptsP (T8J41_06995): phosphoenolpyruvate--protein phosphotransferase [K08483; EC 2.7.3.9]
  T8J41_05970: HPr family phosphocarrier protein [K02784]
  T8J41_05975: PTS sugar transporter subunit IIA [K02793; EC 2.7.1.191]
  T8J41_06990: PTS glucitol/sorbitol transporter subunit IIA [K02781; EC 2.7.1.198]
  T8J41_06985: PTS glucitol/sorbitol transporter subunit IIB [K02782; EC 2.7.1.198]
  T8J41_06980: PTS glucitol/sorbitol transporter subunit IIC [K02783]
  T8J41_01920: PTS sugar transporter subunit IIA [K02773; EC 2.7.1.200]
  T8J41_01925: PTS sugar transporter subunit IIB [K02774; EC 2.7.1.200]
  T8J41_01915: PTS transporter subunit IIC [K02775]
  ptsP (T8J41_09305): phosphoenolpyruvate--protein phosphotransferase [K08484; EC 2.7.3.9]
  ptsN (T8J41_03640): PTS IIA-like nitrogen regulatory protein PtsN [K02806; EC 2.7.1.-]

The pathway described above: Phosphotransferase system (PTS) - Nitratireductor rhodophyticola
KEGG pathway nrh02060
Class: Environmental Information Processing > Membrane transport
